Lactiplantibacillus plantarum SRCM102022

Carbohydrate-active enzymes of this genome, by CAZy family (locus or protein name [GenBank protein]).
Taxonomy ID: 1590
Lineage: cellular organisms; Bacteria; Bacillati; Bacillota; Bacilli; Lactobacillales; Lactobacillaceae; Lactiplantibacillus
Glycoside Hydrolases (GH) in 59 proteins; GlycosylTransferases (GT) in 43 proteins; Carbohydrate Esterases (CE) in 1 proteins; Auxiliary Activitys (AA) in 1 proteins; Carbohydrate-Binding Modules (CBM) in 13 proteins

GH1 (10): S102022_02705 [ARW36639.1]; S102022_00374 (BglA) [ARW34392.1]; S102022_02997 (BglB) [ARW36927.1]; S102022_02593 [ARW36527.1]; S102022_03092 [ARW37022.1]; S102022_02408 [ARW36346.1]; S102022_01208 [ARW35182.1]; S102022_02998 [ARW36928.1]; S102022_02985 [ARW36915.1]; S102022_02409 [ARW36347.1]
GH2 (1): S102022_02962 (LacZ) [ARW36892.1]
GH13 (10): S102022_03103 [ARW37033.1]; S102022_02053 (DexB) [ARW35998.1]; S102022_00163 [ARW34181.1]; S102022_00023 (AmyA) [ARW34042.1]; S102022_02767 [ARW36701.1]; S102022_03090 [ARW37020.1]; S102022_00158 (MalZ) [ARW34176.1]; S102022_00173 (TreC) [ARW34191.1]; S102022_00229 [ARW34247.1]; S102022_00176 [ARW34194.1]
GH20 (1): S102022_03107 [ARW37037.1]
GH25 (6): S102022_02439 [ARW36373.1]; S102022_02672 [ARW36606.1]; S102022_01499 [ARW35472.1]; S102022_00990 [ARW34985.1]; S102022_00586 [ARW34590.1]; S102022_00592 [ARW34596.1]
GH25+CBM50 (2): S102022_01751 [ARW35723.1]; S102022_02112 [ARW36057.1]
GH31 (1): S102022_03004 [ARW36934.1]
GH32 (2): S102022_00171 (SacA) [ARW34189.1]; S102022_03145 [ARW37075.1]
GH36 (2): S102022_02964 [ARW36894.1]; S102022_00169 (GalA) [ARW34187.1]
GH38 (1): S102022_03094 [ARW37024.1]
GH42 (1): S102022_02949 (BgaB) [ARW36879.1]
GH65 (4): S102022_03001 [ARW36931.1]; S102022_01467 [ARW35440.1]; S102022_00165 [ARW34183.1]; S102022_00027 (MapA) [ARW34046.1]
GH73 (3): S102022_02294 [ARW36232.1]; S102022_02720 [ARW36654.1]; S102022_00973 [ARW34968.1]
GH78 (2): S102022_02951 [ARW36881.1]; S102022_02953 [ARW36883.1]
GH85+CBM32 (1): S102022_00166 [ARW34184.1]
GH92 (1): S102022_03097 [ARW37027.1]
GH125 (1): S102022_03095 [ARW37025.1]
GH170 (3): S102022_02996 [ARW36926.1]; S102022_02393 [ARW36331.1]; S102022_02984 [ARW36914.1]
GHnc (2): S102022_01759 (Lig1) [ARW35731.1]; S102022_00584 [ARW34588.1]
GT2 (14): S102022_01014 [ARW35008.1]; S102022_01229 (Dpm1) [ARW35203.1]; S102022_01283 [ARW35257.1]; S102022_01044 [ARW35038.1]; S102022_01035 (EpsE) [ARW35029.1]; S102022_02347 (ExoA) [ARW36285.1]; S102022_01011 [ARW35005.1]; S102022_02413 (EpsJ) [ARW36351.1]; S102022_01830 [ARW35800.1]; S102022_01045 [ARW35039.1]; S102022_01867 [ARW35837.1]; S102022_01742 [ARW35715.1]; S102022_01496 (ExoO) (fragment) [ARW35469.1]; S102022_01551 [ARW35524.1]
GT4 (17): S102022_02302 [ARW36240.1]; S102022_01033 [ARW35027.1]; S102022_02190 [ARW36128.1]; S102022_01094 (BgsB) [ARW35088.1]; S102022_01134 [ARW35112.1]; S102022_01007 [ARW35001.1]; S102022_01095 (CpoA) [ARW35089.1]; S102022_02463 [ARW36397.1]; S102022_01015 [ARW35009.1]; S102022_01135 (fragment) [ARW35113.1]; S102022_02464 [ARW36398.1]; S102022_01832 [ARW35802.1]; S102022_01128 (TagE) [ARW35106.1]; S102022_00235 [ARW34253.1]; S102022_01032 [ARW35026.1]; S102022_01833 [ARW35803.1]; S102022_01136 (fragment) [ARW35114.1]
GT5 (1): S102022_00021 (GlgA) [ARW34040.1]
GT26 (1): S102022_00479 (TagA) [ARW34488.1]
GT28 (1): S102022_01910 (MurG) [ARW35880.1]
GT35 (1): S102022_00022 (GlgP) [ARW34041.1]
GT51 (2): S102022_01217 [ARW35191.1]; S102022_01486 (MrcA) [ARW35459.1]
GT111 (1): S102022_01052 [ARW35046.1]
GT119 (3): S102022_01864 [ARW35834.1]; S102022_02075 [ARW36020.1]; S102022_01747 [ARW35720.1]
GT125 (2): S102022_01049 [ARW35043.1]; S102022_01016 [ARW35010.1]
CE9 (1): S102022_00477 (NagA) [ARW34486.1]
AA10 (1): S102022_01440 [ARW35413.1]
CBM34+GH13 (1): S102022_02384 [ARW36322.1]
CBM48+GH13 (1): S102022_00018 (GlgB) [ARW34037.1]
CBM50 (4): S102022_00266 [ARW34284.1]; S102022_02912 (CwlS) [ARW36843.1]; S102022_02466 [ARW36400.1]; S102022_01597 [ARW35570.1]
CBM50+CBM50 (1): S102022_01885 (LytF) [ARW35855.1]
CBM50+GHnc (3): S102022_02596 (LytE) [ARW36530.1]; S102022_02597 [ARW36531.1]; S102022_00265 [ARW34283.1]